One subsystem of Path2Models BMID000000141889, a genome-scale metabolic model of Leishmania braziliensis MHOM/BR/75/M2904: 29 reactions and 13 genes.
The model assigns no subsystems; reactions are grouped by the KEGG pathway of their KEGG reaction, so a group may be only a fragment of its pathway. Arrows are two-way because the pipeline did not curate directions.

1. (S)-3-Hydroxyhexadecanoyl-CoA hydro-lyase, EC 4.2.1.17, 4.2.1.74
   H2O + (E)-hexadec-2-enoyl-CoA <=> (S)-3-hydroxypalmitoyl-CoA  (intracellular)
   Genes: LBRM_29_2280

2. (S)-3-Hydroxyhexadecanoyl-CoA:NAD+ oxidoreductase, EC 1.1.1.211, 1.1.1.35
   H(+) + NADH(2-) + 3-oxopalmitoyl-CoA(4-) <=> NAD(+) + (S)-3-hydroxypalmitoyl-CoA  (intracellular)
   Genes: LBRM_35_1270

3. (S)-hydroxydecanoyl-CoA:NAD+ oxidoreductase, EC 1.1.1.211, 1.1.1.35
   H(+) + NADH(2-) + 3-oxodecanoyl-CoA <=> (S)-3-hydroxydecanoyl-CoA + NAD(+)  (intracellular)
   Genes: LBRM_35_1270

4. (S)-Hydroxydecanoyl-CoA hydro-lyase, EC 4.2.1.17, 4.2.1.74
   H2O + trans-dec-2-enoyl-CoA <=> (S)-3-hydroxydecanoyl-CoA  (intracellular)
   Genes: LBRM_29_2280

5. (S)-hydroxyoctanoyl-CoA:NAD+ oxidoreductase, EC 1.1.1.211, 1.1.1.35
   H(+) + NADH(2-) + 3-oxooctanoyl-CoA <=> (S)-3-hydroxyoctanoyl-CoA + NAD(+)  (intracellular)
   Genes: LBRM_35_1270

6. (S)-Hydroxyoctanoyl-CoA hydro-lyase, EC 4.2.1.17, 4.2.1.74
   H2O + trans-oct-2-enoyl-CoA <=> (S)-3-hydroxyoctanoyl-CoA  (intracellular)
   Genes: LBRM_29_2280

7. (S)-hydroxyhexanoyl-CoA:NAD+ oxidoreductase, EC 1.1.1.211, 1.1.1.35
   H(+) + NADH(2-) + 3-oxohexanoyl-CoA <=> (S)-3-hydroxyhexanoyl-CoA + NAD(+)  (intracellular)
   Genes: LBRM_35_1270

8. (S)-Hydroxyhexanoyl-CoA hydro-lyase, EC 4.2.1.-, 4.2.1.17, 4.2.1.74
   H2O + trans-hex-2-enoyl-CoA <=> (S)-3-hydroxyhexanoyl-CoA  (intracellular)
   Genes: LBRM_29_2280

9. (3S)-3-Hydroxyacyl-CoA:NAD+ oxidoreductase, EC 1.1.1.211, 1.1.1.35
   H(+) + NADH(2-) + 3-oxo-fatty acyl-CoA <=> NAD(+) + (S)-3-hydroxyacyl-CoA  (intracellular)
   Genes: LBRM_35_1270

10. (3S)-3-Hydroxyacyl-CoA hydro-lyase, EC 4.2.1.134, 4.2.1.17, 4.2.1.74
   H2O + trans-2,3-didehydroacyl-CoA <=> (S)-3-hydroxyacyl-CoA  (intracellular)
   Genes: LBRM_05_0270 or LBRM_29_2280

11. (S)-3-hydroxydodecanoyl-CoA:NAD+ oxidoreductase, EC 1.1.1.211, 1.1.1.35
   H(+) + NADH(2-) + 3-oxolauroyl-CoA <=> (S)-3-hydroxylauroyl-CoA + NAD(+)  (intracellular)
   Genes: LBRM_35_1270

12. (S)-3-Hydroxydodecanoyl-CoA hydro-lyase, EC 4.2.1.17, 4.2.1.74
   H2O + trans-dodec-2-enoyl-CoA(4-) <=> (S)-3-hydroxylauroyl-CoA  (intracellular)
   Genes: LBRM_29_2280

13. (S)-3-Hydroxytetradecanoyl-CoA:NAD+ oxidoreductase, EC 1.1.1.211, 1.1.1.35
   H(+) + NADH(2-) + 3-oxotetradecanoyl-CoA <=> (S)-3-hydroxytetradecanoyl-CoA + NAD(+)  (intracellular)
   Genes: LBRM_35_1270

14. (S)-3-Hydroxytetradecanoyl-CoA hydro-lyase, EC 4.2.1.17, 4.2.1.74
   H2O + trans-tetradec-2-enoyl-CoA <=> (S)-3-hydroxytetradecanoyl-CoA  (intracellular)
   Genes: LBRM_29_2280

15. (3R)-3-Hydroxyacyl-CoA:NADP+ oxidoreductase, EC 1.1.1.330, 1.1.1.36
   H(+) + NADPH + 3-oxo-fatty acyl-CoA <=> NADP(+) + (R)-3-hydroxyacyl-CoA  (intracellular)
   Genes: LBRM_20_0090

16. hexadecanoyl-CoA:NADP+ trans-2-oxidoreductase, EC 1.3.1.38, 1.3.1.8
   H(+) + (E)-hexadec-2-enoyl-CoA + NADPH <=> NADP(+) + palmitoyl-CoA  (intracellular)
   Genes: LBRM_06_0850

17. trans-Tetradec-2-enoyl-CoA reductase, EC 1.3.1.38, 1.3.1.8
   H(+) + NADPH + trans-tetradec-2-enoyl-CoA <=> myristoyl-CoA(4-) + NADP(+)  (intracellular)
   Genes: LBRM_06_0850

18. trans-Dodec-2-enoyl-CoA reductase, EC 1.3.1.38, 1.3.1.8
   H(+) + NADPH + trans-dodec-2-enoyl-CoA(4-) <=> lauroyl-CoA(4-) + NADP(+)  (intracellular)
   Genes: LBRM_06_0850

19. Lauroyl-CoA:acetyl-CoA C-acyltransferase, EC 2.3.1.155, 2.3.1.16, 2.3.1.9
   CoA + 3-oxotetradecanoyl-CoA <=> acetyl-CoA(4-) + lauroyl-CoA(4-)  (intracellular)
   Genes: LBRM_31_1840

20. butanoyl-CoA:acetyl-CoA C-butanoyltransferase, EC 2.3.1.155, 2.3.1.16, 2.3.1.9
   CoA + 3-oxohexanoyl-CoA <=> acetyl-CoA(4-) + butanoyl-CoA  (intracellular)
   Genes: LBRM_31_1840

21. Hexanoyl-CoA:acetyl-CoA C-acyltransferase, EC 2.3.1.155, 2.3.1.16, 2.3.1.9
   CoA + 3-oxooctanoyl-CoA <=> acetyl-CoA(4-) + hexanoyl-CoA  (intracellular)
   Genes: LBRM_31_1840

22. Octanoyl-CoA:acetyl-CoA C-acyltransferase, EC 2.3.1.155, 2.3.1.16, 2.3.1.9
   CoA + 3-oxodecanoyl-CoA <=> acetyl-CoA(4-) + octanoyl-CoA(4-)  (intracellular)
   Genes: LBRM_31_1840

23. Decanoyl-CoA:acetyl-CoA C-acyltransferase, EC 2.3.1.155, 2.3.1.16, 2.3.1.9
   CoA + 3-oxolauroyl-CoA <=> acetyl-CoA(4-) + decanoyl-CoA  (intracellular)
   Genes: LBRM_31_1840

24. myristoyl-CoA:acetylCoA C-myristoyltransferase, EC 2.3.1.155, 2.3.1.16, 2.3.1.9
   CoA + 3-oxopalmitoyl-CoA(4-) <=> acetyl-CoA(4-) + myristoyl-CoA(4-)  (intracellular)
   Genes: LBRM_31_1840

25. trans-Dec-2-enoyl-CoA reductase, EC 1.3.1.38, 1.3.1.8
   H(+) + trans-dec-2-enoyl-CoA + NADPH <=> decanoyl-CoA + NADP(+)  (intracellular)
   Genes: LBRM_06_0850

26. trans-Oct-2-enoyl-CoA reductase, EC 1.3.1.38, 1.3.1.8
   H(+) + NADPH + trans-oct-2-enoyl-CoA <=> octanoyl-CoA(4-) + NADP(+)  (intracellular)
   Genes: LBRM_06_0850

27. trans-Hex-2-enoyl-CoA reductase, EC 1.3.1.38, 1.3.1.8
   H(+) + NADPH + trans-hex-2-enoyl-CoA <=> NADP(+) + hexanoyl-CoA  (intracellular)
   Genes: LBRM_06_0850

28. Palmitoyl-CoA hydrolase, EC 3.1.2.2, 3.1.2.22
   H2O + palmitoyl-CoA <=> H(+) + palmitate + CoA  (intracellular)
   Genes: LBRM_01_0520 or LBRM_01_0540 or LBRM_01_0550 or LBRM_01_0560 or LBRM_03_0240 or LBRM_13_0240

29. acyl-CoA:malonyl-CoA C-acyltransferase (decarboxylating), EC 2.3.1.199
   CoA + CO(2) + 3-oxo-fatty acyl-CoA <=> malonyl-CoA(5-) + acyl-CoA  (intracellular)
   Genes: LBRM_32_1310

Genes: LBRM_29_2280, LBRM_35_1270, LBRM_20_0090, LBRM_05_0270, LBRM_32_1310, LBRM_31_1840, LBRM_06_0850, LBRM_01_0520, LBRM_01_0540, LBRM_01_0550, LBRM_01_0560, LBRM_03_0240, LBRM_13_0240

Subsystem: Fatty acid elongation